7,8-dihydroneopterin triphosphate biosynthesis in Agaricus bisporus var. burnettii JB137-S8

Class: Cofactor biosynthesis. Proteins placed by automatic annotation (unreviewed entries).

Other members. Genes: AGABI1DRAFT_38749 (K5WY31)
